Phenylalanine, tyrosine and tryptophan biosynthesis in unclassified Oscillibacter (metagenomic species pangenome msp_1378)
Subsystem of Gut microbiome atlas model msp_1378, a genome-scale metabolic model of unclassified Oscillibacter (metagenomic species pangenome msp_1378). It holds 10 reactions.
The model file names no subsystems; reactions are grouped by the subsystem or pathway that their identifiers have in BiGG, VMH, KEGG or MetaCyc, so a group may be only a fragment of its pathway.

1. Phosphoenolpyruvate:D-erythrose-4-phosphate (rxn01332), EC 2.5.1.54, 4.1.2.15
   H2O + Phosphoenolpyruvate + D-Erythrose4-phosphate => Phosphate + H+ + DAHP  (cytosol)

2. 2-Dehydro-3-deoxy-D-arabino-heptonate 7-phosphate phosphate-lyase (rxn02212), EC 4.2.3.4, 4.6.1.3
   DAHP => Phosphate + H+ + 5-Dehydroquinate  (cytosol)

3. 3-Dehydroquinate hydro-lyase (rxn02213), EC 4.2.1.10
   5-Dehydroquinate => H2O + 3-Dehydroshikimate  (cytosol)

4. Shikimate:NADP+ 5-oxidoreductase (rxn01740), EC 1.1.1.25, 1.1.1.282
   NADP + Shikimate <=> NADPH + H+ + 3-Dehydroshikimate  (cytosol)

5. ATP:shikimate 3-phosphotransferase (rxn01739), EC 2.7.1.71
   ATP + Shikimate => ADP + 3-phosphoshikimate  (cytosol)

6. Phosphoenolpyruvate:3-phosphoshikimate (rxn02476), EC 2.5.1.19
   Phosphoenolpyruvate + 3-phosphoshikimate <=> Phosphate + H+ + 5-O--1-Carboxyvinyl-3-phosphoshikimate  (cytosol)

7. 5-O-(1-Carboxyvinyl)-3-phosphoshikimate phosphate-lyase (rxn01255), EC 4.2.3.5
   5-O--1-Carboxyvinyl-3-phosphoshikimate => Phosphate + H+ + Chorismate  (cytosol)

8. Chorismate pyruvatemutase (rxn01256), EC 5.4.99.5
   Chorismate => Prephenate  (cytosol)

9. Prephenate:NAD+ oxidoreductase(decarboxylating) (rxn01268), EC 1.3.1.12, 1.3.1.43, 1.3.1.52
   NAD + Prephenate => NADH + CO2 + p-hydroxyphenylpyruvate  (cytosol)

10. 1-(2-Carboxyphenylamino)-1-deoxy-D-ribulose-5-phosphate (rxn02507), EC 4.1.1.48
   H+ + 1-(2-carboxyphenylamino)-1-deoxyribulose 5-phosphate => H2O + CO2 + Indoleglycerol phosphate  (cytosol)